Amino acid metabolism > pyruvate group amino acid biosynthesis > pyruvate-derived amino acids > leucine biosynthesis
Solanum tuberosum, MapMan bin assignment (Mercator4 v7, UniTato)

Identifier: 4.3.2.5
Parent bin: Amino acid metabolism > pyruvate group amino acid biosynthesis > pyruvate-derived amino acids
Child terms with annotated genes: Amino acid metabolism > pyruvate group amino acid biosynthesis > pyruvate-derived amino acids > leucine biosynthesis > 2-isopropylmalate synthase activity (3); 4 > 3 > 2 > 5 > 2 (3); 4 > 3 > 2 > 5 > 3 (1)

Amino acid metabolism > pyruvate group amino acid biosynthesis > pyruvate-derived amino acids > leucine biosynthesis > 2-isopropylmalate synthase activity (3):
Soltu.DM.01G043180, Soltu.DM.06G014290, Soltu.DM.08G005650

4 > 3 > 2 > 5 > 2 (3):
- Soltu.DM.06G018090
- Soltu.DM.03G000790
- Soltu.DM.09G027630

4 > 3 > 2 > 5 > 3 (1):
Soltu.DM.05G003700
